Pathway: Fanconi anemia pathway - Pygoscelis adeliae (Adelie penguin)
KEGG pathway padl03460
Organism: Pygoscelis adeliae (Adelie penguin) (Eukaryotes > Animals > Birds > other Neoaves)
Genes are placed on KEGG's reference pathway by orthology. The organism may not use every step.
Only part of this genome's gene assignments is listed here.
Class: Genetic Information Processing > Replication and repair

The Fanconi anemia pathway is required for the efficient repair of damaged DNA, especially interstrand cross-links (ICLs). DNA ICL is directly recognized by FANCM and associated proteins, that recruit the FA core complex. The FA core complex monoubiquitinates FANCD2 and FANCI. The monoubiquitinated FANCD2/FANCI becomes an active form and interacts with a series of DNA repair proteins and facilitates downstream repair pathways. Fanconi anemia is caused by mutations in one of at least 13 FA genes and is characterized by congenital growth abnormalities, bone marrow failure and cancer predisposition.

Interactions and regulation (reference wiring, genes placed by orthology):
- The complex of ATRIP + ATR phosphorylates FANCM, FANCA, FANCG and FANCI.
- FANCM binds FAAP24 and CENPS/CENPX.
- FAAP24 binds TELO2.
- TELO2 activates ATR.
- ATR phosphorylates BRCA1.
- USP1 inhibits FANCL.
- The complex of FANCM + FANCG + FANCL + FANCA + FANCB + UBE2T + CENPS/CENPX + FANCC + FAAP24 + HES1 + FANCE ubiquitinates FANCI and 103925501 [FANCD2].
- 103925501 [FANCD2] activates BRCA2 and FAN1.
- BRCA2 activates RAD51.
- FAN1 activates the complex of MLH1 + PMS2.
- The complex of BLM + RMI1 + TOP3A/TOP3B binds FANCM and RPA1/RPA2/RPA3.
- BRIP1 binds the complex of PALB2 + BRCA2.
- BRIP1 activates the complex of MLH1 + PMS2.
- The complex of PALB2 + BRCA2 activates RAD51C.

Genes:
- REV3L (103919001): LOW QUALITY PROTEIN: DNA polymerase zeta catalytic subunit [K02350; EC 2.7.7.7]
- TOP3A (103921426): DNA topoisomerase 3-alpha [K03165; EC 5.6.2.1]
- TOP3B (103922586): DNA topoisomerase 3-beta-1 isoform X1 [K03165; EC 5.6.2.1]
- POLH (103922892): DNA polymerase eta [K03509; EC 2.7.7.7]
- POLI (103916166): DNA polymerase iota [K03510; EC 2.7.7.7]
- POLK (103919698): DNA polymerase kappa [K03511; EC 2.7.7.7]
- REV1 (103916783): DNA repair protein REV1 [K03515; EC 2.7.7.-]
- RAD51 (103925045): DNA repair protein RAD51 homolog 1 isoform X1 [K04482]
- HES1 (103925390): LOW QUALITY PROTEIN: transcription factor HES-1 [K06054]
- ATR (103917882): serine/threonine-protein kinase ATR [K06640; EC 2.7.11.1]
- RPA1 (103914725): replication protein A 70 kDa DNA-binding subunit [K07466]
- MLH1 (103921944): DNA mismatch repair protein MLH1 [K08734]
- BRCA2 (103920079): breast cancer 2 susceptibility protein [K08775]
- SLX4 (103917607): structure-specific endonuclease subunit SLX4 (BTB/POZ domain-containing protein 12) [K10484]
- BRCA1 (103919153): breast cancer type 1 susceptibility protein [K10605; EC 2.3.2.27]
- FANCL (103913171): E3 ubiquitin-protein ligase FANCL [K10606; EC 2.3.2.27]
- RPA2 (103916252): replication factor A2 [K10739]
- RPA3 (103918736): replication factor A3 [K10740]
- ERCC4 (103917627): DNA excision repair protein ERCC-4 [K10848; EC 3.1.-.-]
- PMS2 (103913552): DNA mismatch repair protein PMS2 [K10858]
- RAD51C (103917118): RAD51-like protein 2 [K10870]
- EME2 (103917200): crossover junction endonuclease EME2 [K10883]
- FANCA (103919482): fanconi anemia group A protein [K10888]
- FANCB (103918198): fanconi anemia group B protein [K10889]
- FANCC (103920406): fanconi anemia group C protein [K10890]
- 103925501: fanconi anemia group D2 protein [K10891]
- FANCE (103919886): fanconi anemia group E protein [K10892]
- FANCG (103922312): fanconi anemia group G protein [K10894]
- FANCI (103926375): fanconi anemia group I protein [K10895]
- FANCM (103914910): fanconi anemia group M protein [K10896]
- PALB2 (103913927): partner and localizer of BRCA2 [K10897]
- FAAP24 (103913782): fanconi anemia-associated protein [K10898]
- BLM (103914732): LOW QUALITY PROTEIN: Bloom syndrome protein [K10901; EC 5.6.2.4]
- ATRIP (103921327): ATR interacting protein [K10905]
- RMI1 (103920396): RecQ-mediated genome instability protein 1 [K10990]
- TELO2 (103917140): telomere length regulation protein [K11137]
- CENPS (103918037): centromere protein S [K11511]
- USP1 (103913330): ubiquitin carboxyl-terminal hydrolase 1 [K11832; EC 3.4.19.12]
- UBE2T (103926251): ubiquitin-conjugating enzyme E2 T [K13960; EC 2.3.2.23]
- CENPX (103917418): centromere protein X [K15360]
- BRIP1 (103916893): Fanconi anemia group J protein [K15362; EC 5.6.2.3]
- FAN1 (103914847): fanconi-associated nuclease 1 [K15363; EC 3.1.21.-, 3.1.4.1]
- POLN (103920919): LOW QUALITY PROTEIN: DNA polymerase nu [K16618; EC 2.7.7.7]
